Fatty acid biosynthesis in Paenibacillus amylolyticus

Class: Lipid metabolism. Proteins placed by automatic annotation (unreviewed entries).

Member: enoyl-[acyl-carrier-protein] reductase (NADH) (EC 1.3.1.9); trans-2-enoyl-CoA reductase (NAD(+)) (EC 1.3.1.44). Genes: fabV (EC604_22965, A0A5M9WYN8)
  a 2,3-saturated acyl-[ACP] + NAD(+) = a (2E)-enoyl-[ACP] + NADH + H(+) [RHEA:10240]
  a 2,3-saturated acyl-CoA + NAD(+) = a (2E)-enoyl-CoA + NADH + H(+) [RHEA:18177]
Member: beta-ketoacyl-[acyl-carrier-protein] synthase III (EC 2.3.1.180); branched-chain beta-ketoacyl-[acyl-carrier-protein] synthase (EC 2.3.1.300). Genes: fabH (EC604_12105, A0A5M9WT17), fabH (EC604_14055, A0A5M9WTM8)
  malonyl-[ACP] + acetyl-CoA + H(+) = 3-oxobutanoyl-[ACP] + CO2 + CoA [RHEA:12080]
  2-methylpropanoyl-CoA + malonyl-[ACP] + H(+) = 4-methyl-3-oxopentanoyl-[ACP] + CO2 + CoA [RHEA:42268]
  3-methylbutanoyl-CoA + malonyl-[ACP] + H(+) = 5-methyl-3-oxohexanoyl-[ACP] + CO2 + CoA [RHEA:42272]
  (2S)-2-methylbutanoyl-CoA + malonyl-[ACP] + H(+) = (4S)-4-methyl-3-oxohexanoyl-[ACP] + CO2 + CoA [RHEA:42276]
Member: 3-oxoacyl-[acyl-carrier-protein] reductase (EC 1.1.1.100). Genes: fabG (EC604_12115, A0A5M9WSQ2)
  a (3R)-hydroxyacyl-[ACP] + NADP(+) = a 3-oxoacyl-[ACP] + NADPH + H(+) [RHEA:17397]
Member: beta-ketoacyl-[acyl-carrier-protein] synthase I (EC 2.3.1.41); beta-ketoacyl-[acyl-carrier-protein] synthase II (EC 2.3.1.179). Genes: fabF (EC604_03965, A0A5M9WN41), fabF (EC604_12125, A0A5M9WSX8)
  a fatty acyl-[ACP] + malonyl-[ACP] + H(+) = a 3-oxoacyl-[ACP] + holo-[ACP] + CO2 [RHEA:22836]
  (9Z)-hexadecenoyl-[ACP] + malonyl-[ACP] + H(+) = 3-oxo-(11Z)-octadecenoyl-[ACP] + holo-[ACP] + CO2 [RHEA:55040]
Other members. Genes: accB (EC604_00380, A0A5M9WJD4), acpP (EC604_12120, A0A5M9WSS5)
